Vitamin B2 metabolism in Rothia aeria F0474
Subsystem of AGORA2 Rothia aeria F0474, a genome-scale metabolic model of Rothia aeria F0474, version 2.01. It holds 12 reactions and 11 genes.

1. 3,4-Dihydroxy-2-butanone-4-phosphate synthase, EC 4.1.99.12
   D-ribulose 5-phosphate(2-) -> 3,4-dihydroxy-2-butanone 4-phosphate + Formate + proton  (cytosol)
   Genes: 1125724.3."931_10_6.peg or 1125724.3.932_7".peg
   MetaNetX MNXR26412

2. riboflavin synthase, EC 2.5.1.9
   4-(1-D-Ribitylamino)-5-aminouracil + 3,4-dihydroxy-2-butanone 4-phosphate -> 6,7-Dimethyl-8-(1-D-ribityl)lumazine + 2 Water + hydrogenphosphate  (cytosol)
   Genes: 1125724.3.933_8.peg
   MetaNetX MNXR82301

3. riboflavin synthase, EC 2.5.1.9
   2 6,7-Dimethyl-8-(1-D-ribityl)lumazine -> 4-(1-D-Ribitylamino)-5-aminouracil + Riboflavin  (cytosol)
   Genes: 1125724.3.931_10_6.peg
   MetaNetX MNXR84099

4. Riboflavin Kinase, EC 2.7.1.26
   ATP + Riboflavin -> ADP + FMN + proton  (cytosol)
   Genes: 1125724.3.2002_17_19.peg
   KEGG R00549; MetaNetX MNXR103429

5. FMN Adenylyltransferase, EC 2.7.7.2
   ATP + FMN + proton -> Flavin adenine dinucleotide oxidized + Diphosphate  (cytosol)
   Genes: 1125724.3.2002_17_19.peg
   Rhea 17240; KEGG R00161; MetaNetX MNXR95501

6. Ferroxidase, EC 1.16.3.1
   4 Fe2+ + 4 proton + O2 -> 4 Fe3+ + 2 Water  (cytosol)
   Genes: g.24422.CDS.893
   MetaNetX MNXR2250

7. GTP cyclohydrolase II, EC 3.5.4.25
   GTP + 3 Water -> 2,5-Diamino-6-hydroxy-4-(5-phosphoribosylamino)-pyrimidine + Formate + 2 proton + Diphosphate  (cytosol)
   Genes: 1125724.3."931_10_6.peg or 1125724.3.932_7".peg
   MetaNetX MNXR2835

8. diaminohydroxyphosphoribosylaminopyrimidine deaminase, EC 3.5.4.26
   2,5-Diamino-6-hydroxy-4-(5-phosphoribosylamino)-pyrimidine + Water + proton -> 5-Amino-6-(5-phosphoribosylamino)uracil + Ammonium  (cytosol)
   Genes: g.24422.CDS.861 and g.24422.CDS.861
   MetaNetX MNXR82287

9. 5-amino-6-(5-phosphoribosylamino)uracil reductase, EC 1.1.1.193
   5-Amino-6-(5-phosphoribosylamino)uracil + proton + Nicotinamide adenine dinucleotide phosphate - reduced -> 5-Amino-6-(5-phosphoribitylamino)uracil + Nicotinamide adenine dinucleotide phosphate  (cytosol)
   Genes: 1125724.3.930_2_5.peg
   MetaNetX MNXR745

10. GTP cyclohydrolase II (25drapp), EC 3.5.4.25
   GTP + 3 Water -> 2,5-Diamino-6-(ribosylamino)-4-(3H)-pyrimidinone 5-phosphate + Formate + 2 proton + Diphosphate  (cytosol)
   Genes: 1125724.3.peg.931 or 1125724.3.peg.932

11. diaminohydroxyphosphoribosylaminopryrimidine deaminase (25drapp), EC 3.5.4.26
   2,5-Diamino-6-(ribosylamino)-4-(3H)-pyrimidinone 5-phosphate + Water + proton -> 5-Amino-6-(5-phosphoribosylamino)uracil + Ammonium  (cytosol)
   Genes: 1125724.3.930_2_5.peg

12. GTP diphosphokinase, EC 2.7.6.5
   ATP + GTP -> AMP + Guanosine 3-diphosphate 5-triphosphate + proton  (cytosol)
   Genes: g.24422.CDS.565
   MetaNetX MNXR69192